Vesicle trafficking > post-Golgi trafficking > target membrane fusion > regulation > regulatory protein (alpha-SNAP/SEC17)
Vaccinium macrocarpon, MapMan bin assignment (PLAZA 5.0)

Identifier: 22.3.5.2.5
Parent bin: Vesicle trafficking > post-Golgi trafficking > target membrane fusion > regulation

Genes assigned to this bin (2):
- vmacro09986
- vmacro06922
